One subsystem of EMBL GEMs Coprobacter secundus 177, a genome-scale metabolic model of Coprobacter secundus 177: 15 reactions and 12 genes.
The model file names no subsystems; reactions are grouped by the subsystem or pathway that their identifiers have in BiGG, VMH, KEGG or MetaCyc, so a group may be only a fragment of its pathway.

reaction | equation | compartment | EC | gene rule | PMID
Acetolactate synthase | H+ + 2 Pyruvate → (S)-2-Acetolactate + CO2 | cytosol | 2.2.1.6 | (WP_044228820.1 and WP_044230941.1) or (WP_044230941.1 and WP_087880369.1) | -
Ketol-acid reductoisomerase (2,3-dihydroxy-3-methylbutanoate) | (R)-2,3-Dihydroxy-3-methylbutanoate + NADP+ ⇌ (S)-2-Acetolactate + H+ + NADPH | cytosol | 1.1.1.86 | - | -
Dihydroxy-acid dehydratase (2,3-dihydroxy-3-methylbutanoate) | (R)-2,3-Dihydroxy-3-methylbutanoate → 3-Methyl-2-oxobutanoate + H2O | cytosol | 4.2.1.9 | WP_044229882.1 or WP_044230940.1 | -
2-isopropylmalate synthase | 3-Methyl-2-oxobutanoate + Acetyl-CoA + H2O → 3-Carboxy-3-hydroxy-4-methylpentanoate + CoA + H+ | cytosol | 2.3.3.13 | WP_044230191.1 or WP_044230292.1 | -
2-isopropylmalate hydratase | 2-Isopropylmaleate + H2O ⇌ 3-Carboxy-3-hydroxy-4-methylpentanoate | cytosol | 4.2.1.33 | WP_044230190.1 or (WP_044230189.1 and WP_044230190.1) | -
Valine transaminase | 2-Oxoglutarate + L-Valine ⇌ 3-Methyl-2-oxobutanoate + L-Glutamate | cytosol | 2.6.1.6 | WP_044227434.1 | -
Isoleucine transaminase | 2-Oxoglutarate + L-Isoleucine ⇌ (S)-3-Methyl-2-oxopentanoate + L-Glutamate | cytosol | 2.6.1.42 | WP_044227434.1 | -
Leucine transaminase | 2-Oxoglutarate + L-Leucine ⇌ 4-Methyl-2-oxopentanoate + L-Glutamate | cytosol | 2.6.1.67 | WP_044227434.1 | -
3-isopropylmalate dehydrogenase | 3-Carboxy-2-hydroxy-4-methylpentanoate + NAD+ → 3-Carboxy-4-methyl-2-oxopentanoate + H+ + NADH | cytosol | 1.1.1.85 | WP_044230188.1 | -
2-Oxo-4-methyl-3-carboxypentanoate decarboxylation | 3-Carboxy-4-methyl-2-oxopentanoate + H+ → 4-Methyl-2-oxopentanoate + CO2 | cytosol | 1.1.1.85 | none (spontaneous) | -
3-isopropylmalate dehydratase | 3-Carboxy-2-hydroxy-4-methylpentanoate ⇌ 2-Isopropylmaleate + H2O | cytosol | 4.2.1.33 | WP_044230190.1 or (WP_044230189.1 and WP_044230190.1) | -
L-threonine deaminase | L-Threonine → 2-Oxobutanoate + Ammonium | cytosol | 4.3.1.19 | WP_044228105.1 | -
2-aceto-2-hydroxybutanoate synthase | 2-Oxobutanoate + H+ + Pyruvate → (S)-2-Aceto-2-hydroxybutanoate + CO2 | cytosol | 2.2.1.6 | (WP_044228820.1 and WP_044230941.1) or (WP_044230941.1 and WP_087880369.1) | -
Ketol-acid reductoisomerase (2-Acetolactate) | (S)-2-Aceto-2-hydroxybutanoate + H+ + NADPH ⇌ (R)-2,3-Dihydroxy-3-methylpentanoate + NADP+ | cytosol | 1.1.1.86 | - | -
Dihydroxy-acid dehydratase (2,3-dihydroxy-3-methylpentanoate) | (R)-2,3-Dihydroxy-3-methylpentanoate → (S)-3-Methyl-2-oxopentanoate + H2O | cytosol | 4.2.1.9 | WP_044229882.1 or WP_044230940.1 | -

Genes: WP_044228820.1, WP_044230941.1, WP_087880369.1, WP_044229882.1, WP_044230940.1, WP_044227434.1, WP_044230188.1, WP_044230190.1, WP_044230189.1, WP_044230191.1, WP_044230292.1, WP_044228105.1

Subsystem: Valine, leucine, and isoleucine metabolism